A KEGG organism pathway
Organism: Hydrogenophaga pseudoflava (Prokaryotes > Bacteria > Betaproteobacteria > Hydrogenophaga)
Projected from a reference pathway through KEGG orthologs, so not all of it need apply to this organism.

[Genes]
- tolC (HPF_18150): Outer membrane protein TolC precursor [K12340]
- epsF2 (HPF_20105): Type II secretion system protein F [K02455]
- xcpT (HPF_20055): Type II secretion system protein G precursor [K02456]
- HPF_20060: hypothetical protein [K02457]
- HPF_20065: Bacterial type II secretion system protein I/J [K02458]
- HPF_20070: hypothetical protein [K02459]
- HPF_20075: General secretion pathway protein K [K02460]
- HPF_20080: GspL cytoplasmic actin-ATPase-like region [K02461]
- HPF_20085: General secretion pathway, M protein [K02462]
- epsE5 (HPF_19110): Type II secretion system protein E [K02454; EC 7.4.2.8]
- epsE7 (HPF_20100): Type II secretion system protein E [K02454; EC 7.4.2.8]
- HPF_22630: preprotein translocase subunit SecD [K03072]
- HPF_22625: preprotein translocase subunit SecF [K03074]
- HPF_21550: preprotein translocase subunit SecE [K03073]
- secG (HPF_07485): Protein-export membrane protein SecG [K03075]
- HPF_03040: preprotein translocase subunit SecY [K03076]
- HPF_22635: preprotein translocase subunit YajC [K03210]
- yidC (HPF_23180): Membrane protein insertase YidC [K03217]
- HPF_19570: preprotein translocase subunit SecA [K03070; EC 7.4.2.8]
- ftsY (HPF_06520): Signal recognition particle receptor FtsY [K03110]
- secB (HPF_04980): Protein-export protein SecB [K03071]
- ffh (HPF_04225): Signal recognition particle protein [K03106; EC 3.6.5.4]
- tatA (HPF_19650): Sec-independent protein translocase protein TatA [K03116]
- tatB (HPF_19645): Sec-independent protein translocase protein TatB [K03117]
- tatC (HPF_19640): Sec-independent protein translocase protein TatC [K03118]
- virB1 (HPF_13895): Type IV secretion system protein virB1 [K03194]
- virB11 (HPF_14590): Type IV secretion system protein virB1 [K03194]
- virB2 (HPF_13900): Type IV secretion system protein virB2 precursor [K03197]
- virB13 (HPF_23330): Type IV secretion system protein virB2 precursor [K03197]
- virB3 (HPF_13905): Type IV secretion system protein virB3 [K03198]
- virB14 (HPF_23335): Type IV secretion system protein virB3 [K03198]
- virB6 (HPF_13925): Type IV secretion system protein virB5 precursor [K03200]
- virB17 (HPF_23350): Type IV secretion system protein virB5 precursor [K03200]
- virB8 (HPF_13935): Type IV secretion system protein virB9 precursor [K03204]
- ptlF (HPF_14535): Type IV secretion system protein PtlF precursor [K03204]
- virB19 (HPF_23365): Type IV secretion system protein virB9 precursor [K03204]
- virB5 (HPF_13920): Type IV secretion system protein VirB6 [K03201]
- HPF_14550: TrbL/VirB6 plasmid conjugal transfer protein [K03201]
- virB16 (HPF_23345): Type IV secretion system protein VirB6 [K03201]
- virB7 (HPF_13930): Type IV secretion system protein virB8 [K03203]
- virB9 (HPF_14540): Type IV secretion system protein virB8 [K03203]
- virB18 (HPF_23360): Type IV secretion system protein virB8 [K03203]
- HPF_13940: Type IV secretion system protein virB10 [K03195]
- HPF_14530: Type IV secretion system protein virB10 [K03195]
- HPF_23370: Type IV secretion system protein virB10 [K03195]
- virB4 (HPF_13910): Type IV secretion system protein virB4 [K03199; EC 7.4.2.8]
- virB10 (HPF_14585): Type IV secretion system protein virB4 [K03199; EC 7.4.2.8]
- virB15 (HPF_23340): Type IV secretion system protein virB4 [K03199; EC 7.4.2.8]
- HPF_13945: Type IV secretion system protein VirB11 [K03196; EC 7.4.2.8]
- HPF_14525: Type IV secretion system protein VirB11 [K03196; EC 7.4.2.8]
- HPF_23375: Type IV secretion system protein VirB11 [K03196; EC 7.4.2.8]
- traG1 (HPF_13950): Conjugal transfer protein TraG [K03205; EC 7.4.2.8]
- traG2 (HPF_14510): Conjugal transfer protein TraG [K03205; EC 7.4.2.8]
- traG3 (HPF_23380): Conjugal transfer protein TraG [K03205; EC 7.4.2.8]

Name of this pathway: Bacterial secretion system - Hydrogenophaga pseudoflava
KEGG pathway hpse03070
Class: Environmental Information Processing > Membrane transport
